One subsystem of EMBL GEMs Polaromonas naphthalenivorans CJ2, a genome-scale metabolic model of Polaromonas naphthalenivorans CJ2: 11 reactions and 7 genes.
The model file names no subsystems; reactions are grouped by the subsystem or pathway that their identifiers have in BiGG, VMH, KEGG or MetaCyc, so a group may be only a fragment of its pathway.

- O2 + Catechol -> 2-Hydroxymuconate semialdehyde in the cytosol. Catechol 2 3 dioxygenase (EC 1.13.11.2), encoded by WP_011800033.1.
- H2O + 2-Hydroxymuconate semialdehyde -> Formate + 2 H+ + 2-Oxopent-4-enoate in the cytosol. 2 hydroxymuconic semi aldehyde (EC 3.7.1.9), encoded by WP_011802066.1.
- H+ + NADH + O2 + P-methyltoluene -> H2O + NAD+ + 4-methylbenzyl alcohol in the cytosol. Toluene monooxygenase  pWW0 (EC 1.14.13.-), no gene assigned.
- NAD+ + 4-methylbenzyl alcohol -> H+ + NADH + P-methylbenzaldehyde in the cytosol. Benzyl alcohol dehydrogenase (EC 1.1.1.90), no gene assigned.
- H2O + NAD+ + P-methylbenzaldehyde -> 2 H+ + NADH + P-toluate in the cytosol. Benzaldehyde dehydrogenase (EC 1.2.1.28, 1.2.1.3, 1.2.1.7), no gene assigned.
- H+ + NADH + O2 + P-toluate -> NAD+ + Cis-1,2-Dihydroxy-4-methylcyclohexa-3,5-diene-1-carboxylate in the cytosol. Benzoate 1 2 dioxygenase (EC 1.14.12.-), encoded by WP_011801497.1 and WP_011801498.1.
- NAD+ + Cis-1,2-Dihydroxy-4-methylcyclohexa-3,5-diene-1-carboxylate -> CO2 + NADH + 4-Methylcatechol in the cytosol. 1 2 dihydrodihydroxybenzoate dehydrogenase (EC 1.3.1.67), encoded by WP_011801496.1.
- O2 + 4-Methylcatechol -> H+ + 2-Hydroxy-5-methyl-cis,cis-muconic semialdehyde in the cytosol. Catechol 2 3 dioxygenase (EC 1.13.11.2), encoded by WP_011800033.1.
- H2O + 2-Hydroxy-5-methyl-cis,cis-muconic semialdehyde -> Formate + H+ + 2-Hydroxy-cis-hex-2,4-dienoate in the cytosol. 2 hydroxymuconic semi aldehyde  p xylene (EC 3.7.1.9), encoded by WP_011802066.1.
- H2O + 2-Hydroxy-cis-hex-2,4-dienoate -> 4-Hydroxy-2-oxohexanoic acid in the cytosol. 2 oxopent 4 enoate hydratase p xylene (EC 4.2.1.132), encoded by WP_011797810.1.
- 4-Hydroxy-2-oxohexanoic acid -> Propanal + Pyruvate in the cytosol. 4-hydroxy-2-oxopentanoate aldolase(p-xylene) (EC 4.1.3.43), encoded by WP_011797808.1.

Subsystem: Aromatic Compounds Degradation, Toluene Pathway